Organism: Prunus avium
Source: SweetcherryCyc enzyme list, placed on PMN pathways by enzyme name (computationally predicted pathway/genome database)

Steps:
1. a 2,3,4-saturated fatty acid + coenzyme A + ATP => a 2,3,4-saturated fatty acyl CoA + diphosphate + AMP (EC 6.2.1)
   no enzyme is linked to this step in the database
2. a 2,3,4-saturated fatty acyl CoA + dioxygen => a (2E)-2-enoyl-CoA + hydrogen peroxide (EC 1.3.3.6)
   enzyme: acyl-CoA oxidase, encoded by PAV_SC0006896.1_G020.1.MK, PAV_SC0001263.1_G030.1.MK, PAV_SC0001627.1_G200.1.MK, PAV_SC0001925.1_G050.1.MK, PAV_SC0002207.1_G400.1.MK, PAV_CO4026395.1_G010.1.MK
3. a (2E)-2-enoyl-CoA + H2O <=> a 2,3,4-saturated (3S)-3-hydroxyacyl-CoA (EC 4.2.1.17)
   enzyme: enoyl-CoA hydratase, encoded by PAV_SC0001183.1_G500.1.BR, PAV_SC0000174.1_G390.1.MK, PAV_SC0002156.1_G110.1.MK, PAV_SC0000410.1_G830.1.MK
4. a 2,3,4-saturated (3S)-3-hydroxyacyl-CoA + NAD+ <=> a 2,3,4-saturated 3-oxoacyl-CoA + NADH + H+ (EC 1.1.1.35)
   enzyme: 3-hydroxyacyl-CoA dehydrogenase, encoded by PAV_SC0005070.1_G010.1.MK, PAV_SC0000174.1_G390.1.MK, PAV_SC0001643.1_G030.1.MK, PAV_SC0001643.1_G080.1.MK, PAV_SC0002156.1_G110.1.MK, PAV_SC0000410.1_G830.1.MK
5. a 2,3,4-saturated 3-oxoacyl-CoA + coenzyme A => a 2,3,4-saturated fatty acyl CoA + acetyl-CoA (EC 2.3.1.16)
   enzyme: Acetyl-CoA C-acyltransferase, encoded by PAV_SC0000045.1_G240.1.MK, PAV_SC0001106.1_G060.1.MK, PAV_SC0000174.1_G1470.1.MK, PAV_SC0003582.1_G090.1.MK

Genes (17): ACX2, ACX1, PAV_SC0001627.1_G200.1.MK, PAV_SC0001925.1_G050.1.MK, PAV_SC0002207.1_G400.1.MK, PAV_CO4026395.1_G010.1.MK, PAV_SC0001183.1_G500.1.BR, PAV_SC0000174.1_G390.1.MK, AIM1, PAV_SC0000410.1_G830.1.MK, PAV_SC0005070.1_G010.1.MK, PAV_SC0001643.1_G030.1.MK, PAV_SC0001643.1_G080.1.MK, PAV_SC0000045.1_G240.1.MK, PAV_SC0001106.1_G060.1.MK, PAV_SC0000174.1_G1470.1.MK, PAV_SC0003582.1_G090.1.MK

The pathway described above is: fatty acid β-oxidation II (peroxisome)

Identifier: PWY-5136
Synonyms: fatty acid β-oxidation II (plants)
Pathway class: Fatty Acid Degradation
Part of: superpathway of glyoxylate cycle and fatty acid degradation
Linked pathways: a (2E)-2-enoyl-CoA -> fatty acid β-oxidation III (unsaturated, odd number); a 2,3,4-saturated (3S)-3-hydroxyacyl-CoA -> unsaturated, even numbered fatty acid β-oxidation
Evidence in the reference record: computational

Summary (from the reference record of this pathway):
The major site for fatty acid β-oxidation in animal cells is the mitochondrion. In plant cells, on the other side, the major sites are the peroxisome and glyoxysome (a specialized peroxisome found only in germinating seeds). The mitochondrion is also active, but is most likely reponsible only for degradation of branched-chain fatty acids. Another major difference lies in the structure of the enzymes. In animal mitochondria each enzyme of β-oxidation is a separate soluble protein. In contrast, plant peroxisomes and glyoxysomes contain multifunctional proteins (MFP) that catalyze multiple steps of the pathway. The main biochemical difference between the animal and bacterial β-oxidation pathway (see fatty acid β-oxidation I (generic)) and the plant peroxisomal counterpart lies in the first step, which converts an acyl-CoA to a (2E)-2-enoyl-CoA. In bacteria or animal mitochondria, this reaction is catalyzed by acyl-CoA dehydrogenase. The electrons removed by the oxidation pass through the respiratory chain to oxygen, generating water as the final product. In plant peroxisomes, this reaction is catalyzed by short-chain acyl-CoA oxidase. The electrons pass directly to oxygen and produce hydrogen peroxide, which is immediately cleaved by peroxisomal catalases. It is still debated whether fatty acids are activated to acyl-CoAs prior or after their transportation into peroxisomes. Two peroxisomal acyl-CoA synthetases have been recently identified and characterized from Arabidopsis thaliana [PMID 12366803]. Both enzymes are able to activate the full spectrum of fatty acids naturally found in the seed, and both genes are strongly induced during seed germination. These observations suggest that the two peroxisomal enzymes are involved in the fatty acid β-oxidation pathway.
